Protein modification > phosphorylation > TKL protein kinase superfamily > protein kinase (LRR-XV)
Lotus japonicus, MapMan bin assignment (MapMan store resource 543)

Identifier: 18.4.1.15
Parent bin: Protein modification > phosphorylation > TKL protein kinase superfamily

Genes assigned to this bin (6):
- lotjagi1g1v0409700
- lotjagi1g1v0512900
- lotjagi1g1v0634100
- lotjagi2g1v0170800
- lotjagi2g1v0225000
- lotjagi2g1v0225200
